EMBL GEMs Actinoplanes globisporus DSM 43857: Fructose and mannose metabolism
Organism: Actinoplanes globisporus DSM 43857
4 reactions and 7 genes.
The model file names no subsystems; reactions are grouped by the subsystem or pathway that their identifiers have in BiGG, VMH, KEGG or MetaCyc, so a group may be only a fragment of its pathway.

1. D Fructose 1 phosphate D glyceraldehyde 3 phosphate lyase, EC 4.1.2.13
   D-Fructose 1-phosphate <=> Dihydroxyacetone phosphate + D-Glyceraldehyde  (cytosol)
   Genes: WP_020511018.1 or WP_020518287.1 or WP_084699125.1

2. Mannose 1 phosphate guanylyltransferase, EC 2.7.7.13
   GTP + H+ + D-Mannose 1-phosphate => GDP-D-mannose + Diphosphate  (cytosol)
   Genes: WP_020511077.1

3. L-rhamnose transport via proton symport
   H+ [extracellular space] + L-Rhamnose [extracellular space] => H+ [cytosol] + L-Rhamnose [cytosol]

4. D sorbitol dehydrogenase  D fructose producing, EC 1.1.1.15
   NAD+ + D-Sorbitol => D-Fructose + H+ + NADH  (cytosol)
   Genes: WP_020509641.1 or WP_084699144.1 or WP_084699580.1

Genes: WP_020511018.1, WP_020518287.1, WP_084699125.1, WP_020511077.1, WP_020509641.1, WP_084699144.1, WP_084699580.1